EMBL GEMs Amycolatopsis benzoatilytica AK 16 65: Reactions with no subsystem
Organism: Amycolatopsis benzoatilytica AK 16 65
23 reactions and 20 genes.

reaction | equation | compartment | EC | gene rule | PMID
Alcohol dehydrogenase (propanol) | NAD+ + 1-Propanol <=> H+ + NADH + Propanal | cytosol | 1.1.1.202 | WP_020662116.1 or WP_020662123.1 | -
3 hydroxyacyl CoA dehydratase  3 hydroxydodecanoyl CoA | (S)-3-Hydroxydodecanoyl-CoA <=> H2O + Trans Dodec 2 enoyl CoA | cytosol | - | WP_020658208.1 or WP_020661937.1 | -
NAD(P)H-flavin oxidoreductase | Reduced FMN + NADP+ => FMN + H+ + NADPH | cytosol | 1.5.1.39 | WP_027928365.1 | -
3 hydroxyacyl CoA dehydrogenase  acetoacetyl CoA | Acetoacetyl-CoA + H+ + NADH <=> NAD+ + S 3 Hydroxybutyryl CoA | cytosol | - | WP_020664590.1 | -
3 hydroxyacyl CoA dehydratase  3 hydroxybutanoyl CoA | S 3 Hydroxybutyryl CoA <=> Crotonoyl-CoA + H2O | cytosol | - | WP_020658208.1 or WP_020661937.1 | -
Acetohydroxy acid isomeroreductase | (S)-2-Acetolactate + H+ + NADPH => (R)-2,3-Dihydroxy-3-methylbutanoate + NADP+ | cytosol | 1.1.1.86 | WP_020661872.1 | -
3-ketoacyl-CoA thiolase | 3-Oxohexanoyl-CoA + CoA => Acetyl-CoA + Butanoyl-CoA | cytosol | 2.3.1.9 | WP_020660828.1 or WP_020661441.1 or WP_020664890.1 or WP_027928284.1 | -
Hydroxymethylglutaryl CoA synthase (ir) | Acetoacetyl-CoA + Acetyl-CoA + H2O => CoA + H+ + Hydroxymethylglutaryl CoA | cytosol | 2.3.3.10 | - | -
3-ketoacyl-CoA thiolase | 3-Oxooctanoyl-CoA + CoA => Acetyl-CoA + Hexanoyl-CoA (n-C6:0CoA) | cytosol | 2.3.1.9 | WP_020660828.1 or WP_020661441.1 or WP_020664890.1 or WP_027928284.1 | -
3-ketoacyl-CoA thiolase | 3-Oxodecanoyl-CoA + CoA => Acetyl-CoA + Octanoyl-CoA (n-C8:0CoA) | cytosol | 2.3.1.9 | WP_020660828.1 or WP_020661441.1 or WP_020664890.1 or WP_027928284.1 | -
3-ketoacyl-CoA thiolase | 3-Oxododecanoyl-CoA + CoA => Acetyl-CoA + Decanoyl-CoA (n-C10:0CoA) | cytosol | 2.3.1.9 | WP_020660828.1 or WP_020661441.1 or WP_020664890.1 or WP_027928284.1 | -
3-ketoacyl-CoA thiolase | 3-Oxotetradecanoyl-CoA + CoA => Acetyl-CoA + Dodecanoyl-CoA (n-C12:0CoA) | cytosol | 2.3.1.9 | WP_020660828.1 or WP_020661441.1 or WP_020664890.1 or WP_027928284.1 | -
3-ketoacyl-CoA thiolase | 3-Oxohexadecanoyl-CoA + CoA => Acetyl-CoA + Tetradecanoyl-CoA (n-C14:0CoA) | cytosol | 2.3.1.9 | WP_020660828.1 or WP_020661441.1 or WP_020664890.1 or WP_027928284.1 | -
Nicotinate phosphoribosyltransferase | Nicotinate D-ribonucleotide + Diphosphate <=> H+ + Nicotinate + 5-Phospho-alpha-D-ribose 1-diphosphate | cytosol | - | WP_020657343.1 | -
NADH oxidase | H+ + NADH + O2 => Hydrogen peroxide + NAD+ | cytosol | 1.6.3.3 | WP_027927463.1 and WP_027928210.1 | -
OP4ENH3 | H2O + 2-Oxopent-4-enoate => 4-Hydroxy-2-oxopentanoate | cytosol | 4.2.1.80 | WP_020664357.1 | -
HOPNTAL3 | 4-Hydroxy-2-oxopentanoate => Acetaldehyde + Pyruvate | cytosol | 4.1.3.39 | WP_020660816.1 | -
Phosphoglycerate mutase | 3-Phospho-D-glycerate <=> D-Glycerate 2-phosphate | cytosol | 5.4.2.12 | WP_020660967.1 | -
PPGKr | D-Glucose 6-phosphate + H2O => D-Glucose + Phosphate | cytosol | 3.1.3.9 | WP_020657996.1 | -
Phosphonate hydrogenase (periplasm) | H2O + Phosphonate => H2 + Phosphate | periplasm | - | WP_020658130.1 | -
SCYSSL | 2 Reduced glutathione + S-Sulfo-L-cysteine <=> L-Cysteine + Oxidized glutathione + H+ + Sulfite | cytosol | - | - | -
Cysteine lyase (nadph) | L-Cysteine + H+ + NADPH => L-Alanine + Hydrogen sulfide + NADP+ | cytosol | - | WP_020657599.1 | -
Biomass reaction | 0.000215957 10-Formyltetrahydrofolate + 0.497466 L-Alanine + 0.000215957 S-Adenosyl-L-methionine + 0.286451 L-Arginine + 0.233442 L-Asparagine + 0.233442 L-Aspartate + 52.4155 ATP + 0.00504062 Calcium + 0.00504062 Chloride + 0.000557809 CoA + 9.68419e-05 Co2+ + 0.129292 CTP + 0.000686609 Cu2+ + 0.0886878 L-Cysteine + 0.0253397 DATP + 0.0261638 DCTP + 0.0261638 DGTP + 0.0253397 DTTP + 0.000215957 FAD + 0.00650293 Fe2+ + 0.00756142 Fe3+ + 0.254849 L-Glutamine + 0.254849 L-Glutamate + 0.59329 Glycine + 0.208303 GTP + 47.0666 H2O + 0.0917461 L-Histidine + 0.281354 L-Isoleucine + 0.189029 Potassium + 0.436303 L-Leucine + 0.332324 L-Lysine + 0.148832 L-Methionine + 0.00840103 Magnesium + 0.000215957 5,10-Methylenetetrahydrofolate + 0.000669178 Mn2+ + 9.68419e-05 Menaquinol 8 + 0.00177318 NAD+ + 0.000432883 NADP+ + 0.179414 L-Phenylalanine + 0.214074 L-Proline + 0.000215957 Pyridoxal 5'-phosphate + 0.000215957 Riboflavin + 0.208977 L-Serine + 0.004201 Sulfate + 0.000215957 5,6,7,8-Tetrahydrofolate + 0.000215957 Thiamine diphosphate + 0.245675 L-Threonine + 0.0550478 L-Tryptophan + 0.133541 L-Tyrosine + 0.0968419 Undecaprenyl-diphospho-N-acetylmuramoyl-(N-acetylglucosamine)-L-ala-D-glu-meso-2,6-diaminopimeloyl-D-ala-D-ala + 0.139553 UTP + 0.409798 L-Valine + 0.000330231 Zinc => 52.2462 ADP + 52.2462 H+ + 52.242 Phosphate + 0.749462 Diphosphate | cytosol | - | - | -

Genes: WP_020662116.1, WP_020662123.1, WP_020657599.1, WP_020658208.1, WP_020661937.1, WP_027928365.1, WP_020664590.1, WP_020660816.1, WP_020661872.1, WP_020660828.1, WP_020661441.1, WP_020664890.1, WP_027928284.1, WP_020657343.1, WP_027927463.1, WP_027928210.1, WP_020664357.1, WP_020660967.1, WP_020657996.1, WP_020658130.1